UMP biosynthesis via de novo pathway in Marinomonas profundi

Class: Pyrimidine metabolism. Proteins placed by automatic annotation (unreviewed entries).

Sub-pathway: (S)-dihydroorotate from bicarbonate
Step 1 of 3: carbamoyl-phosphate synthase (glutamine-hydrolyzing) (EC 6.3.5.5); glutaminase (EC 3.5.1.2). Genes: carA (HGG82_14825, A0A847QZP5)
  hydrogencarbonate + L-glutamine + 2 ATP + H2O = carbamoyl phosphate + L-glutamate + 2 ADP + phosphate + 2 H(+) [RHEA:18633]
  L-glutamine + H2O = L-glutamate + NH4(+) [RHEA:15889]
Step 1 of 3: carbamoyl-phosphate synthase (glutamine-hydrolyzing) (EC 6.3.5.5); carbamoyl-phosphate synthase (ammonia) (EC 6.3.4.16). Genes: carB (HGG82_14830, A0A847RF39)
  hydrogencarbonate + L-glutamine + 2 ATP + H2O = carbamoyl phosphate + L-glutamate + 2 ADP + phosphate + 2 H(+) [RHEA:18633]
  hydrogencarbonate + NH4(+) + 2 ATP = carbamoyl phosphate + 2 ADP + phosphate + 2 H(+) [RHEA:18029]
Step 2 of 3: aspartate carbamoyltransferase (EC 2.1.3.2). Genes: pyrB (HGG82_06950, A0A847R8V1)
  carbamoyl phosphate + L-aspartate = N-carbamoyl-L-aspartate + phosphate + H(+) [RHEA:20013]
Step 3 of 3: dihydroorotase (EC 3.5.2.3). Genes: pyrC (HGG82_00805, A0A847QZ10)
  (S)-dihydroorotate + H2O = N-carbamoyl-L-aspartate + H(+) [RHEA:24296]

Sub-pathway: orotate from (S)-dihydroorotate (quinone route)
Step 1 of 1: dihydroorotate dehydrogenase (quinone) (EC 1.3.5.2). Genes: pyrD (HGG82_04065, A0A847R781)
  (S)-dihydroorotate + a quinone = orotate + a quinol [RHEA:30187]

Sub-pathway: UMP from orotate
Step 1 of 2: orotate phosphoribosyltransferase (EC 2.4.2.10). Genes: pyrE (HGG82_07245, A0A847RB12)
  orotidine 5'-phosphate + diphosphate = orotate + 5-phospho-alpha-D-ribose 1-diphosphate [RHEA:10380]
Step 2 of 2: orotidine-5'-phosphate decarboxylase (EC 4.1.1.23). Genes: pyrF (HGG82_03725, A0A847QWV1)
  orotidine 5'-phosphate + H(+) = UMP + CO2 [RHEA:11596]
